One subsystem of EMBL GEMs Mycobacterium shinjukuense CCUG 53584, a genome-scale metabolic model of Mycobacterium shinjukuense CCUG 53584: 4 reactions and 3 genes.
The model file names no subsystems; reactions are grouped by the subsystem or pathway that their identifiers have in BiGG, VMH, KEGG or MetaCyc, so a group may be only a fragment of its pathway.

1. Aminoacetaldehyde oxidation
   Aminoacetaldehyde + H2O + NAD+ -> Glycine + 2 H+ + NADH  (cytosol)
   Genes: WP_083046613.1

2. MSHAMID
   H2O + Bimane conjugated mycothiol (mtb) -> 1D-myo-inositol 2-deoxy-D-glucopyranoside + Acetyl-cystine-bimane  (cytosol)
   Genes: WP_083052396.1

3. Mycothiol synthase
   Acetyl-CoA + Cys-1D-myo-inositol 2-deoxy-D-glucopyranoside -> CoA + Mycothiol (reduced)  (cytosol)
   Genes: WP_083048083.1

4. PAPSSH, EC 3.6.2.2
   H2O + 3'-Phosphoadenylyl sulfate -> 2 H+ + Adenosine 3',5'-bisphosphate + Sulfate  (cytosol)

Genes: WP_083046613.1, WP_083052396.1, WP_083048083.1

Subsystem: Sulfur metabolism